Pectin degradation in Aspergillus tamarii

Class: Glycan metabolism. Proteins placed by automatic annotation (unreviewed entries).

Sub-pathway: 2-dehydro-3-deoxy-D-gluconate from pectin
Step 1 of 5: pectinesterase (EC 3.1.1.11). Genes: BDV40DRAFT_294023 (A0A5N6UC27), BDV40DRAFT_279242 (A0A5N6UES3), BDV40DRAFT_309640 (A0A5N6V2M0)
  [(1->4)-alpha-D-galacturonosyl methyl ester](n) + n H2O = [(1->4)-alpha-D-galacturonosyl](n) + n methanol + n H(+) [RHEA:22380]

Not placed at a step:
Other members. Genes: BDV40DRAFT_308892 (A0A5N6UEX3), BDV40DRAFT_288820 (A0A5N6UU07)
